Organism: Paraflavitalea soli 5GH32-13, genome GCF_003555545.1 (Bacteroidota); 13 of 21 orthologous groups of one pathway present.

- SUI1, Translation initiation factor 1 (eIF-1/SUI1) (COG0023): D3H65_RS26220 (WP_119053139.1, 114 aa)
- TufA, Translation elongation factor EF-Tu, a GTPase (COG0050): D3H65_RS06460 (WP_119049477.1, 107 aa), D3H65_RS16190 (WP_119051310.1, 395 aa)
- Pth, Peptidyl-tRNA hydrolase (COG0193; EC 3.1.1.29): D3H65_RS29390 (WP_119053726.1, 192 aa)
- PrfA, Protein chain release factor RF1 (COG0216): D3H65_RS25695 (WP_119053042.1, 354 aa)
- Efp, Translation elongation factor P (EF-P)/translation initiation factor 5A (eIF-5A) (COG0231): D3H65_RS20125 (WP_119052033.1, 188 aa)
- Tsf, Translation elongation factor EF-Ts (COG0264): D3H65_RS21420 (WP_119052275.1, 279 aa)
- InfC, Translation initiation factor IF-3 (COG0290): D3H65_RS12860 (WP_119050701.1, 197 aa)
- InfA, Translation initiation factor IF-1 (COG0361): D3H65_RS31310 (WP_119054088.1, 72 aa)
- FusA, Translation elongation factor EF-G, a GTPase (COG0480): D3H65_RS07355 (WP_119049639.1, 712 aa), D3H65_RS14680 (WP_119051029.1, 716 aa)
- InfB, Translation initiation factor IF-2, a GTPase (COG0532): D3H65_RS24345 (WP_162915794.1, 1019 aa)
- PrfB, Protein chain release factor PrfB (COG1186): D3H65_RS13540 (WP_119050831.1, 363 aa), D3H65_RS26480 (WP_119053187.1, 136 aa)
- eRF1, Peptide chain release factor 1 (eRF1) (COG1503): D3H65_RS08515 (WP_119049910.1, 349 aa), D3H65_RS09360 (WP_119050056.1, 376 aa)
- PrfC, Peptide chain release factor RF-3 (COG4108): D3H65_RS08450 (WP_119049899.1, 531 aa)
Not found in this genome: SUI2 (COG1093), GCD2 (COG1184), GCD7 (COG1601), TIF6 (COG1976), EFB1 (COG2092), SelB (COG3276), TEF1 (COG5256), GCD11 (COG5257)

Pathway or system: Translation factors.
